# Cript
Organism: Rattus norvegicus (translated from human by orthology)
Identifier: A0A8I6AVC2

Regulation collected from pathway and interaction resources:
1. Myc (Myc proto-oncogene protein) induces transcription of Cript [DoRothEA-A, HTRI, HTRIdb, RegNetwork, TRED, DoRothEA confidence A; PMID 12747840]
2. Binding partners, no direction known: A6J690 [HPRD, SPIKE; PMID 16713569, 17145710]; Dlg1 [BioGRID, HINT, HPRD, Lit-BM-17; PMID 12070168, 18951956, 24550280]; Dlg2 [HINT, HPRD; PMID 12070168, 9581762]; Dlg4 [CA1, Cui2007, DIP, DOMINO, HINT, HPRD, IntAct, Lit-BM-17, SPIKE, Wang; PMID 10570482, 9581762, 20018661, 11937501, 11744724, 26941280]; Tubb5 [Cui2007, HPRD, Wang; PMID 9581762]